Ubiquinone and other terpenoid-quinone biosynthesis in Fusobacterium hwasookii ChDC F206
Subsystem of 1307443.5 (emmamglass/PATHGENN), a genome-scale metabolic model of Fusobacterium hwasookii ChDC F206. It holds 14 reactions and 11 genes.
The model file names no subsystems; reactions are grouped by the subsystem or pathway that their identifiers have in BiGG, VMH, KEGG or MetaCyc, so a group may be only a fragment of its pathway.
The model names genes by KEGG entries, such as fhw:RN87_08730. These are probably homologs, not this organism's own genes.

1. Tyrosine Transaminase (rxn37937_c), EC 2.6.1.1, 2.6.1.5, 2.6.1.57
   L-Tyrosine + 2-Oxoglutarate <-> p-hydroxyphenylpyruvate + L-Glutamate  (cytosol)
   Genes: fhw:RN87_08730 or fhw:RN87_09730

2. R05614 (rxn32357_c), EC 2.1.1.64
   2-Octaprenyl-3-methyl-5-hydroxy-6-methoxy-1,4-benzoquinone + S-Adenosyl-L-methionine <-> Ubiquinone-8 + S-Adenosyl-homocysteine + 3 H+  (cytosol)
   Genes: cvo:CVOL_0041 or ali:AZOLI_p60002 or abao:BEQ56_10890 or bhan:CGC63_11090

3. S-Adenosyl-L-Methionine:3-(All-Trans-Octaprenyl)Benzene-1,2-Diol 2-O-Methyltransferase (rxn03395_c), EC 2.1.1.222
   2-Octaprenyl-6-hydroxyphenol + S-Adenosyl-L-methionine <-> 2-Octaprenyl-6-methoxyphenol + S-Adenosyl-homocysteine + H+  (cytosol)
   Genes: cvo:CVOL_0041 or ali:AZOLI_p60002 or abao:BEQ56_10890 or bhan:CGC63_11090

4. S-Adenosyl-L-Methionine:3-Polyprenylcatechol 1-O-Methyltransferase; (rxn33220_c), EC 2.1.1.-, 2.1.1.222
   3-Polyprenylcatechol + S-Adenosyl-L-methionine <-> 2-Polyprenyl-6-methoxyphenol + S-Adenosyl-homocysteine + H+  (cytosol)
   Genes: cvo:CVOL_0041 or ali:AZOLI_p60002 or abao:BEQ56_10890 or bhan:CGC63_11090

5. R08781 (rxn15785_c), EC 2.1.1.114, 2.1.1.64
   2-Polyprenyl-3-methyl-5-hydroxy-6-methoxy-1,4-benzoquinone + S-Adenosyl-L-methionine <-> Q + S-Adenosyl-homocysteine  (cytosol)
   Genes: cvo:CVOL_0041 or ali:AZOLI_p60002 or abao:BEQ56_10890 or bhan:CGC63_11090

6. R08774 (rxn15783_c), EC 2.1.1.201
   2-Polyprenyl-6-methoxy-1,4-benzoquinone + S-Adenosyl-L-methionine <-> 2-Polyprenyl-3-methyl-6-methoxy-1,4-benzoquinone + S-Adenosyl-homocysteine + H+  (cytosol)
   Genes: smup:SMPSPU_235

7. S-Adenosyl-L-Methione:Demethylmenaquinone Methyltransferase (rxn06831_c), EC 2.1.1.163
   2dmmq7 + S-Adenosyl-L-methionine <-> S-Adenosyl-homocysteine + H+ + mql7  (cytosol)
   Genes: smup:SMPSPU_235

8. S-adenosyl-L-methione:demethylmenaquinol methyltransferase (rxn16584_c), EC 2.1.1.163
   Demethylmenaquinol + S-Adenosyl-L-methionine <-> S-Adenosyl-homocysteine + H+ + Menaquinol  (cytosol)
   Genes: smup:SMPSPU_235

9. Nadh:Menaquinone Oxidoreductase (rxn11156_c), EC 1.6.5.2
   mql7 + NADH + H+ <-> Menaquinol + NAD  (cytosol)
   Genes: bcz:BCE33L3128 or nth:Nther_0880

10. rxn03397_c, EC 2.1.1.201
   2-Octaprenyl-6-methoxy-1,4-benzoquinone + S-Adenosyl-L-methionine -> 2-Octaprenyl-3-methyl-6-methoxy-1,4-benzoquinone + S-Adenosyl-homocysteine + H+  (cytosol)
   Genes: smup:SMPSPU_235

11. rxn04674 (rxn04674_c), EC 2.1.1.163
   Demethylphylloquinone + S-Adenosyl-L-methionine -> Vitamin K1 + S-Adenosyl-homocysteine + H+  (cytosol)
   Genes: smup:SMPSPU_235

12. R07501 (rxn23797_c), EC 2.1.1.-, 2.1.1.295
   2-Methyl-6-phytylquinol + S-Adenosyl-L-methionine -> 2,3-Dimethyl-5-phytylquinol + S-Adenosyl-homocysteine + H+  (cytosol)
   Genes: ths:TES1_1284

13. RXN-2562 (rxn23800_c), EC 2.1.1.95
   delta-Tocopherol + S-Adenosyl-L-methionine -> beta-Tocopherol + S-Adenosyl-homocysteine + H+  (cytosol)
   Genes: lbo:LBWT_42280

14. S-adenosyl-L-methionine:gamma-tocopherol 5-O-methyltransferase (rxn27334_c), EC 2.1.1.95
   gamma-Tocopherol + S-Adenosyl-L-methionine -> Vitamin E + S-Adenosyl-homocysteine + H+  (cytosol)
   Genes: lbo:LBWT_42280

Genes: bcz:BCE33L3128, nth:Nther_0880, fhw:RN87_08730, fhw:RN87_09730, cvo:CVOL_0041, ali:AZOLI_p60002, abao:BEQ56_10890, bhan:CGC63_11090, smup:SMPSPU_235, ths:TES1_1284, lbo:LBWT_42280